1,6-anhydro-N-acetylmuramate degradation in Marinobacter halophilus

Class: Amino-sugar metabolism. Proteins placed by automatic annotation (unreviewed entries).

Member: anhydro-N-acetylmuramic acid kinase (EC 2.7.1.170). Genes: anmK (C7H08_02750, A0A2T1KK22)
  1,6-anhydro-N-acetyl-beta-muramate + ATP + H2O = N-acetyl-D-muramate 6-phosphate + ADP + H(+) [RHEA:24952]
